Organism: Legionella drancourtii LLAP12. Proteins placed by automatic annotation (unreviewed entries).

Sub-pathway: FAD from FMN
Step 1 of 1: FAD synthase (EC 2.7.7.2); riboflavin kinase (EC 2.7.1.26). Genes: LDG_6523 (G9EMQ3)
  FMN + ATP + H(+) = FAD + diphosphate [RHEA:17237]
  riboflavin + ATP = FMN + ADP + H(+) [RHEA:14357]

Pathway: FAD biosynthesis (cofactor biosynthesis) in Legionella drancourtii LLAP12.
